Pyrimidine salvage in Sulfurimonas autotrophica DSM 16294

Genome GCF_000147355.1 (Campylobacterota); 3 of 11 orthologous groups present.

- SsnA, Cytosine deaminase (COG0402; EC 3.5.4.1): SAUT_RS03605 (WP_013326514.1, 407 aa)
- NrdB, Ribonucleotide reductase beta subunit (COG0208; EC 1.17.4.1): SAUT_RS00045 (WP_013325814.1, 340 aa)
- NrdA, Ribonucleotide reductase alpha subunit (COG0209; EC 1.17.4.1): SAUT_RS10925 (WP_013327952.1, 788 aa)
Not found in this genome: Cdd (COG0295), Upp (COG0035), PyrR (COG2065), Udk (COG0572), DeoA (COG0213), Tdk (COG1435), Udp (COG2820), URH1 (COG1957)
